# Galactose metabolism - Salegentibacter mishustinae
KEGG pathway smis00052
Organism: Salegentibacter mishustinae (Prokaryotes > Bacteria > Bacteroidota > Salegentibacter)
Projected from a reference pathway through KEGG orthologs, so not all of it need apply to this organism.
Class: Metabolism > Carbohydrate metabolism

Galactose degradation, Leloir pathway, galactose => alpha-D-glucose-1P (module M00632, complete in this genome):
Step 1: D-Galactose <=> alpha-D-Galactose (R10619, EC 5.1.3.3). Catalysed by aldose 1-epimerase: LDL76_16625.
Step 2: alpha-D-Galactose => alpha-D-Galactose 1-phosphate. ATP + alpha-D-Galactose <=> ADP + alpha-D-Galactose 1-phosphate (R01092, EC 2.7.1.6). Catalysed by galactokinase: galK (LDL76_02825).
Step 3: alpha-D-Galactose 1-phosphate + UDP-glucose <=> UDP-alpha-D-galactose + D-Glucose 1-phosphate. UDP-glucose + alpha-D-Galactose 1-phosphate <=> D-Glucose 1-phosphate + UDP-alpha-D-galactose (R00955, EC 2.7.7.12). Catalysed by UDPglucose--hexose-1-phosphate uridylyltransferase: LDL76_02830.
Step 4: UDP-alpha-D-galactose <=> UDP-glucose. UDP-glucose <=> UDP-alpha-D-galactose (R00291, EC 5.1.3.2). Catalysed by UDP-glucose 4-epimerase: galE (LDL76_14780).

Further reactions:
- D-Tagatose 6-phosphate <=> D-Tagatose 1,6-bisphosphate. D-Tagatose 6-phosphate + ATP <=> D-Tagatose 1,6-bisphosphate + ADP (R03236, EC 2.7.1.11). Catalysed by 6-phosphofructokinase 1: pfkA (LDL76_14410), pfkA (LDL76_16545).
- D-Tagatose 6-phosphate <=> D-Tagatose 1,6-bisphosphate. CTP + D-Tagatose 6-phosphate <=> CDP + D-Tagatose 1,6-bisphosphate (R03237, EC 2.7.1.11). Catalysed by 6-phosphofructokinase 1: pfkA.
- D-Tagatose 6-phosphate <=> D-Tagatose 1,6-bisphosphate. UTP + D-Tagatose 6-phosphate <=> UDP + D-Tagatose 1,6-bisphosphate (R03238, EC 2.7.1.11). Catalysed by 6-phosphofructokinase 1: pfkA.
- D-Tagatose 6-phosphate <=> D-Tagatose 1,6-bisphosphate. ITP + D-Tagatose 6-phosphate <=> IDP + D-Tagatose 1,6-bisphosphate (R03239, EC 2.7.1.11). Catalysed by 6-phosphofructokinase 1: pfkA.
- Lactose => alpha-D-Glucose + D-Galactose. Lactose + H2O <=> alpha-D-Glucose + D-Galactose (R01678, EC 3.2.1.23). Catalysed by beta-galactosidase: LDL76_08530.
- alpha-D-Glucose <=> alpha-D-Glucose 6-phosphate. ATP + alpha-D-Glucose <=> ADP + alpha-D-Glucose 6-phosphate (R01786, EC 2.7.1.2). Catalysed by glucokinase: glk (LDL76_07055); glucokinase: LDL76_09555.
- Galactan => D-Galactose. Galactan + H2O <=> D-Galactose + Galactan (R01105, EC 3.2.1.23). Catalysed by beta-galactosidase: LDL76_08530.
- Sucrose => D-Glucose + D-Fructose. Sucrose + H2O <=> D-Fructose + D-Glucose (R00801, EC 3.2.1.20). Catalysed by alpha-glucosidase: LDL76_05965, LDL76_06965.
- D-Glucose 1-phosphate <=> alpha-D-Glucose 6-phosphate (R00959, EC 5.4.2.2). Catalysed by phosphoglucomutase: LDL76_11785.

Compounds on the reference map, across all species:
UDP-glucose; D-Glucose; UDP-alpha-D-galactose; D-Fructose 6-phosphate; Sucrose; D-Fructose; D-Glucose 1-phosphate; Glycerone phosphate; Glycerol; D-Glyceraldehyde 3-phosphate; D-Galactose; myo-Inositol; D-Mannose; Lactose; alpha-D-Glucose; alpha-D-Galactose 1-phosphate; Raffinose; D-Glyceraldehyde; alpha-D-Glucose 6-phosphate; D-Sorbitol; D-Tagatose; D-Galactonate; alpha-D-Galactose; D-Tagatose 6-phosphate; D-Galactose 6-phosphate; N-Acetyl-D-galactosamine; 2-Dehydro-3-deoxy-D-galactonate; alpha-D-Galactosyl-(1->3)-1D-myo-inositol; 2-Dehydro-3-deoxy-6-phospho-D-galactonate; Stachyose; Galactitol; D-Galactosamine; D-Galactono-1,5-lactone; D-Galactono-1,4-lactone; UDP-alpha-D-galactofuranose; D-Tagatose 1,6-bisphosphate; Lactose 6'-phosphate; Melibiitol; Epimelibiose; 3-beta-D-Galactosyl-sn-glycerol; Melibiose; D-Gal alpha 1->6D-Gal alpha 1->6D-Glucose; Galactan; Galactitol 1-phosphate; N-Acetyl-D-galactosamine 6-phosphate; D-Galactosamine 6-phosphate

Modules complete in this genome:
- Galactose degradation, Leloir pathway, galactose => alpha-D-glucose-1P (M00632)
- UDP-Gal biosynthesis, Gal => UDP-Gal (M00554)

Related pathways:
- Glycolysis / Gluconeogenesis; Pentose phosphate pathway; Pentose and glucuronate interconversions; Fructose and mannose metabolism; Amino sugar and nucleotide sugar metabolism
